Cytoskeleton organisation > microtubular network > microtubule dynamics > microtubule (MT) plus-end-tracking > MT plus-end-tracking protein (EB1)
Trifolium pratense, MapMan bin assignment (PLAZA 5.0)

Identifier: 20.1.5.1.1
Parent bin: Cytoskeleton organisation > microtubular network > microtubule dynamics > microtubule (MT) plus-end-tracking

Genes assigned to this bin (3):
- TPR.G11958
- TPR.G26873
- TPR.G34738
